Beta-ketoadipate pathway in Paraburkholderia fungorum

Class: Aromatic compound metabolism. Proteins placed by automatic annotation (unreviewed entries).

Sub-pathway: 5-oxo-4,5-dihydro-2-furylacetate from catechol
Step 1 of 3: catechol 1,2-dioxygenase (EC 1.13.11.1). Genes: SAMN05443245_4939 (A0A1H1IBC1)
  catechol + O2 = cis,cis-muconate + 2 H(+) [RHEA:23852]
Step 3 of 3: muconolactone Delta-isomerase (EC 5.3.3.4). Genes: SAMN05443245_4942 (A0A1H1IBJ6), SAMN05443245_7125 (A0A1H1JRG3)
  (S)-muconolactone = (4,5-dihydro-5-oxofuran-2-yl)-acetate [RHEA:12348]
